7,8-dihydroneopterin triphosphate biosynthesis in Halomonas heilongjiangensis

Class: Cofactor biosynthesis. Proteins placed by automatic annotation (unreviewed entries).

Sub-pathway: 7,8-dihydroneopterin triphosphate from GTP
Step 1 of 1: GTP cyclohydrolase I (EC 3.5.4.16). Genes: folE (C1H66_14240, A0A2N7TKF4)
  GTP + H2O = 7,8-dihydroneopterin 3'-triphosphate + formate + H(+) [RHEA:17473]
